# RNA degradation - Sphingorhabdus sp. YGSMI21
KEGG pathway sphy03018
Organism: Sphingorhabdus sp. YGSMI21 (Prokaryotes > Bacteria > Alphaproteobacteria > Sphingorhabdus)
Projected from a reference pathway through KEGG orthologs, so not all of it need apply to this organism.
Class: Genetic Information Processing > Folding, sorting and degradation

The correct processing, quality control and turnover of cellular RNA molecules are critical to many aspects in the expression of genetic information. In eukaryotes, two major pathways of mRNA decay exist and both pathways are initiated by poly(A) shortening of the mRNA. In the 5' to 3' pathway, this is followed by decapping which then permits the 5' to 3' exonucleolytic degradation of transcripts. In the 3' to 5' pathway, the exosome, a large multisubunit complex, plays a key role. The exosome exists in archaeal cells, too. In bacteria, endoribonuclease E, a key enzyme involved in RNA decay and processing, organizes a protein complex called degradosome. RNase E or R interacts with the phosphate-dependent exoribonuclease polynucleotide phosphorylase, DEAD-box helicases, and additional factors in the RNA-degrading complex.

## Genes
  CHN51_17595: RNA pyrophosphohydrolase [K08311; EC 3.6.1.-]
  CHN51_13725: ribonuclease E/G [K08300; EC 3.1.26.12]
  CHN51_16410: phosphopyruvate hydratase [K01689; EC 4.2.1.11]
  pnp (CHN51_13990): polyribonucleotide nucleotidyltransferase [K00962; EC 2.7.7.8]
  CHN51_12890: DEAD/DEAH box helicase [K11927; EC 5.6.2.7]
  rnr (CHN51_15245): ribonuclease R [K12573; EC 3.1.13.1]
  CHN51_10755: DEAD/DEAH box helicase [K05592; EC 5.6.2.7]
  recQ (CHN51_11440): DNA helicase RecQ [K03654; EC 5.6.2.4]
  CHN51_05250: transcription termination factor Rho [K03628]
  CHN51_16865: MBL fold hydrolase [K12574; EC 3.1.-.-]
  CHN51_12440: molecular chaperone DnaK [K04043]
  groL (CHN51_04560): chaperonin GroEL [K04077; EC 5.6.1.7]
  CHN51_14980: RNA chaperone Hfq [K03666]
  CHN51_18030: RNA degradosome polyphosphate kinase [K00937; EC 2.7.4.1]
  CHN51_08905: hypothetical protein [K00970; EC 2.7.7.19]
